beta-Alanine metabolism - Anastrepha obliqua (West Indian fruit fly)
KEGG pathway aoq00410
Organism: Anastrepha obliqua (West Indian fruit fly) (Eukaryotes > Animals > Insects > Diptera)
Derived from the reference map by orthology, which does not show that the pathway is active here.
Only part of this genome's gene assignments is listed here.
Class: Metabolism > Metabolism of other amino acids

Malonate semialdehyde pathway, propanoyl-CoA => acetyl-CoA (module M00013, complete in this genome)
(1) Propanoyl-CoA <=> Propenoyl-CoA. Electron-transferring flavoprotein + Propanoyl-CoA <=> Reduced electron-transferring flavoprotein + Propenoyl-CoA (R04432, EC 1.3.8.1). Catalysed by butyryl-CoA dehydrogenase: Arc42 (129250499). Alternatively: Propanoyl-CoA + Oxygen <=> Propenoyl-CoA + Hydrogen peroxide (R12356, EC 1.3.3.6). Catalysed by acyl-CoA oxidase: 129246472, 129249073.
(2) Propenoyl-CoA <=> 3-Hydroxypropionyl-CoA. 3-Hydroxypropionyl-CoA <=> Propenoyl-CoA + H2O (R03045, EC 4.2.1.17). Catalysed by enoyl-CoA hydratase: Echs1 (129246434); enoyl-CoA hydratase / long-chain 3-hydroxyacyl-CoA dehydrogenase: Mtpalpha (129247264).
(3) 3-Hydroxypropionyl-CoA <=> 3-Hydroxypropanoate. 3-Hydroxypropanoate + CoA <=> 3-Hydroxypropionyl-CoA + H2O (R03158, EC 3.1.2.4). Catalysed by 3-hydroxyisobutyryl-CoA hydrolase: Hibch (129235578).
(4) 3-Hydroxypropanoate <=> 3-Oxopropanoate. 3-Hydroxypropanoate + NAD+ <=> 3-Oxopropanoate + NADH + H+ (R01608, EC 1.1.1.59). Catalysed by 3-hydroxyisobutyrate/3-hydroxypropionate dehydrogenase: 129246247.
(5) 3-Oxopropanoate => Acetyl-CoA. 3-Oxopropanoate + CoA + NAD+ <=> Acetyl-CoA + CO2 + NADH + H+ (R00705, EC 1.2.1.18, 1.2.1.27). Catalysed by malonate-semialdehyde dehydrogenase (acetylating) / methylmalonate-semialdehyde dehydrogenase: 129239633. Alternatively: 3-Oxopropanoate + CoA + NADP+ <=> Acetyl-CoA + CO2 + NADPH + H+ (R00706, EC 1.2.1.18). Catalysed by malonate-semialdehyde dehydrogenase (acetylating) / methylmalonate-semialdehyde dehydrogenase: 129239633.

Pyrimidine degradation, uracil => beta-alanine, thymine => 3-aminoisobutanoate (module M00046, complete in this genome)
(1) Uracil <=> 5,6-Dihydrouracil. 5,6-Dihydrouracil + NADP+ <=> Uracil + NADPH + H+ (R00978, EC 1.3.1.2). Catalysed by dihydropyrimidine dehydrogenase (NADP+): su(r) (129238464).
(2) 5,6-Dihydrouracil <=> 3-Ureidopropionate. 5,6-Dihydrouracil + H2O <=> 3-Ureidopropionate (R02269, EC 3.5.2.2). Catalysed by dihydropyrimidinase: CRMP (129245960).
(3) 3-Ureidopropionate <=> beta-Alanine. 3-Ureidopropionate + H2O <=> beta-Alanine + CO2 + Ammonia (R00905, EC 3.5.1.6). Catalysed by beta-ureidopropionase: 129245192.
(4) New starting compound: Thymine => (R)-5,6-Dihydrothymine. (R)-5,6-Dihydrothymine + NADP+ <=> Thymine + NADPH + H+ (R01415, EC 1.3.1.2). Catalysed by dihydropyrimidine dehydrogenase (NADP+): su(r).
(5) (R)-5,6-Dihydrothymine => (R)-3-Ureidoisobutyrate. (R)-5,6-Dihydrothymine + H2O <=> (R)-3-Ureidoisobutyrate (R03055, EC 3.5.2.2). Catalysed by dihydropyrimidinase: CRMP.
(6) (R)-3-Ureidoisobutyrate => (R)-3-Amino-2-methylpropanoate. (R)-3-Ureidoisobutyrate + H2O <=> (R)-3-Amino-2-methylpropanoate + CO2 + Ammonia (R04666, EC 3.5.1.6). Catalysed by beta-ureidopropionase: 129245192.

Further reactions
* beta-Alanine <=> 3-Oxopropanoate. beta-Alanine + 2-Oxoglutarate <=> 3-Oxopropanoate + L-Glutamate (R00908, EC 2.6.1.19). Catalysed by 4-aminobutyrate aminotransferase / (S)-3-amino-2-methylpropionate transaminase: Gabat (129241609).
* Carnosine => beta-Alanine + L-Histidine. Carnosine + H2O <=> beta-Alanine + L-Histidine (R01166, EC 3.4.13.18). Catalysed by cytosolic nonspecific dipeptidase: Cndp2 (129244763).
* L-Aspartate => beta-Alanine. L-Aspartate <=> beta-Alanine + CO2 (R00489, EC 4.1.1.11, 4.1.1.15). Catalysed by glutamate decarboxylase: Gad1 (129240783); sulfinoalanine decarboxylase / aspartate 1-decarboxylase: black (129248338).
* 3-Aminopropanal => beta-Alanine. 3-Aminopropanal + NAD+ + H2O <=> beta-Alanine + NADH + H+ (R00904, EC 1.2.1.3, 1.2.1.5). Catalysed by aldehyde dehydrogenase (NAD+): 129236476, Aldh (129243800); aldehyde dehydrogenase (NAD(P)+): Aldh-III (129246246); aldehyde dehydrogenase family 7 member A1: Aldh7A1 (129242426).
* 4-Aminobutyraldehyde => 4-Aminobutanoate. 4-Aminobutyraldehyde + NAD+ + H2O <=> 4-Aminobutanoate + NADH + H+ (R02549, EC 1.2.1.3). Catalysed by aldehyde dehydrogenase (NAD+): 129236476, Aldh; aldehyde dehydrogenase family 7 member A1: Aldh7A1.

Modules complete in this genome
* Pyrimidine degradation, uracil => beta-alanine, thymine => 3-aminoisobutanoate (M00046)
* Malonate semialdehyde pathway, propanoyl-CoA => acetyl-CoA (M00013)
